Organism: Lonicera japonica
Source: MapMan bin assignment (PLAZA 5.0)

Genes assigned to this bin (1):
- Lj4A41T61

MapMan bin: Nucleotide metabolism > deoxynucleotides > catabolism > deoxyuridine triphosphatase (DUT)
Identifier: 6.3.3.2
Parent bin: Nucleotide metabolism > deoxynucleotides > catabolism
